Organism: Nocardioides ginsengisegetis. Proteins placed by automatic annotation (unreviewed entries).

Sub-pathway: (S)-dihydroorotate from bicarbonate
Step 1 of 3: carbamoyl-phosphate synthase (glutamine-hydrolyzing) (EC 6.3.5.5); glutaminase (EC 3.5.1.2). Genes: carA (FB382_001382, A0A7W3IYM8)
  hydrogencarbonate + L-glutamine + 2 ATP + H2O = carbamoyl phosphate + L-glutamate + 2 ADP + phosphate + 2 H(+) [RHEA:18633]
  L-glutamine + H2O = L-glutamate + NH4(+) [RHEA:15889]
Step 1 of 3: carbamoyl-phosphate synthase (glutamine-hydrolyzing) (EC 6.3.5.5); carbamoyl-phosphate synthase (ammonia) (EC 6.3.4.16). Genes: carB (FB382_001383, A0A7W3IYP9)
  hydrogencarbonate + L-glutamine + 2 ATP + H2O = carbamoyl phosphate + L-glutamate + 2 ADP + phosphate + 2 H(+) [RHEA:18633]
  hydrogencarbonate + NH4(+) + 2 ATP = carbamoyl phosphate + 2 ADP + phosphate + 2 H(+) [RHEA:18029]
Step 2 of 3: aspartate carbamoyltransferase (EC 2.1.3.2). Genes: pyrB (FB382_001380, A0A7W3IYU3)
  carbamoyl phosphate + L-aspartate = N-carbamoyl-L-aspartate + phosphate + H(+) [RHEA:20013]
Step 3 of 3: dihydroorotase (EC 3.5.2.3). Genes: pyrC (FB382_001381, A0A7W3IYR4)
  (S)-dihydroorotate + H2O = N-carbamoyl-L-aspartate + H(+) [RHEA:24296]

Sub-pathway: orotate from (S)-dihydroorotate (quinone route)
Step 1 of 1: dihydroorotate dehydrogenase (quinone) (EC 1.3.5.2). Genes: pyrD (FB382_001384, A0A7W3IYN6)
  (S)-dihydroorotate + a quinone = orotate + a quinol [RHEA:30187]

Sub-pathway: UMP from orotate
Step 1 of 2: orotate phosphoribosyltransferase (EC 2.4.2.10). Genes: pyrE (FB382_004312, A0A7W3J447)
  orotidine 5'-phosphate + diphosphate = orotate + 5-phospho-alpha-D-ribose 1-diphosphate [RHEA:10380]
Step 2 of 2: orotidine-5'-phosphate decarboxylase (EC 4.1.1.23). Genes: pyrF (FB382_001387, A0A7W3P960)
  orotidine 5'-phosphate + H(+) = UMP + CO2 [RHEA:11596]

Not placed at a step:
Member. Genes: pyrD (FB382_001386, A0A7W3IYP6)
  (S)-dihydroorotate + A = orotate + AH2 [RHEA:18073]

Pathway: UMP biosynthesis via de novo pathway (pyrimidine metabolism) in Nocardioides ginsengisegetis.
